DTTP biosynthesis in Acinetobacter apis

Class: Pyrimidine metabolism. Proteins placed by automatic annotation (unreviewed entries).

Member: thymidylate synthase (EC 2.1.1.45). Genes: thyA (SAMN05444584_1282, A0A217EFR9)
  dUMP + (6R)-5,10-methylene-5,6,7,8-tetrahydrofolate = 7,8-dihydrofolate + dTMP [RHEA:12104]
